# LAMC1
Organism: Homo sapiens
Modification: phosphorylation
Evidence: text mining, prediction, high-throughput screens or automatic expansion of pathway diagrams; not curated as such by hand; the effect may be indirect
Protein name: Laminin subunit gamma-1

Proteins and sites reported downstream:
1. PTK2: Tyr397 [Sparser; PMID 25352829]